Protein homeostasis > ubiquitin-proteasome system > ubiquitin-fold protein deconjugation > RUB deconjugation > COP9 signalosome complex > component CSN6
Lonicera japonica, MapMan bin assignment (PLAZA 5.0)

Identifier: 19.2.3.3.1.6
Parent bin: Protein homeostasis > ubiquitin-proteasome system > ubiquitin-fold protein deconjugation > RUB deconjugation > COP9 signalosome complex

Genes assigned to this bin (1):
- Lj1A902T42
